Pathway: Two-component system - Paucilactobacillus hokkaidonensis
KEGG pathway lho02020
Organism: Paucilactobacillus hokkaidonensis (Prokaryotes > Bacteria > Bacilli > Paucilactobacillus)
Derived from the reference map by orthology, which does not show that the pathway is active here.
Only part of this genome's gene assignments is listed here.
Class: Environmental Information Processing > Signal transduction

Two-component signal transduction systems enable bacteria to sense, respond, and adapt to changes in their environment or in their intracellular state. Each two-component system consists of a sensor protein-histidine kinase (HK) and a response regulator (RR). In the prototypical two-component pathway, the sensor HK phosphorylates its own conserved His residue in response to a signal(s) in the environment. Subsequently, the phosphoryl group of HK is transferred onto a specific Asp residue on the RR. The activated RR can then effect changes in cellular physiology, often by regulating gene expression. Two-component pathways thus often enable cells to sense and respond to stimuli by inducing changes in transcription.

[Interactions and regulation (reference wiring, genes placed by orthology)]
Key: -> activation, -| inhibition, => induced expression, =| repressed expression, --- binding, -+- dissociation, ..> indirect effect, -/- lost interaction, ... state change.
Orthophosphate is linked to phoR (relation type not given)
phoR -> phoP (phosphorylation)
LOOC260_107530 [agrC]/LOOC260_108350 [agrC]/LOOC260_108360 [agrC] -> LOOC260_107540 [agrA]/LOOC260_108310 [agrA] (phosphorylation)

[Genes]
cydA (LOOC260_106080): cytochrome d ubiquinol oxidase subunit I [K00425; EC 7.1.1.7]
cydB (LOOC260_106090): cytochrome d ubiquinol oxidase subunit II [K00426; EC 7.1.1.7]
LOOC260_106490: UDP-N-acetylglucosamine 2-epimerase [K01791; EC 5.1.3.14]
LOOC260_109390: glutamine synthetase [K01915; EC 6.3.1.2]
pstE (LOOC260_117070): phosphate transport system substrate-binding protein [K02040]
dnaA (LOOC260_100010): chromosomal replication initiator protein [K02313]
LOOC260_100280: trypsin-like serine protease [K04771; EC 3.4.21.107]
LOOC260_108190: serine protease [K04771; EC 3.4.21.107]
lrgA (LOOC260_121810): holin-like protein [K05338]
lrgB (LOOC260_121800): holin-like protein LrgB [K05339]
LOOC260_120560: D-alanyl-D-alanine carboxypeptidase [K07260; EC 3.4.17.14]
phoR (LOOC260_117080): two-component sensor histidine kinase [K07636; EC 2.7.13.3]
LOOC260_100240: two-component sensor histidine kinase [K07652; EC 2.7.13.3]
phoP (LOOC260_117090): two-component system, OmpR family, alkaline phosphatase synthesis response regulator PhoP [K07658]
lytS (LOOC260_121830): two-component system, sensor histidine kinase LytS [K07704; EC 2.7.13.3]
LOOC260_107530: two-component sensor histidine kinase [K07706; EC 2.7.13.3]
LOOC260_108350: histidine kinase [K07706; EC 2.7.13.3]
LOOC260_108360: histidine kinase [K07706; EC 2.7.13.3]
LOOC260_107540: two-component response regulator [K07707]
LOOC260_108310: response regulator [K07707]
LOOC260_101260: D-alanyl-D-alanine dipeptidase [K08641; EC 3.4.13.22]
LOOC260_109150: two-component sensor histidine kinase [K18940; EC 2.7.13.3]
yfkJ (LOOC260_103910): protein tyrosine phosphatase [K25307; EC 3.1.3.48]
